# C5-Branched dibasic acid metabolism - Piezobacter thermophilus JCM 14636
KEGG pathway pthr00660
Organism: Piezobacter thermophilus JCM 14636 (Prokaryotes > Bacteria > Alphaproteobacteria > Rhodobacterales)
Genes are placed on KEGG's reference pathway by orthology. The organism may not use every step.
Only part of this genome's gene assignments is listed here.
Class: Metabolism > Carbohydrate metabolism

Reactions:
Itaconate <=> Itaconyl-CoA. ATP + Itaconate + CoA <=> ADP + Orthophosphate + Itaconyl-CoA (R02404, EC 6.2.1.5). Catalysed by succinyl-CoA synthetase alpha subunit: sucD (JCM14636_05450); succinyl-CoA synthetase beta subunit: sucC (JCM14636_05460).
